# Cyanoamino acid metabolism - Microbacterium jiangjiandongii
KEGG pathway mji00460
Organism: Microbacterium jiangjiandongii (Prokaryotes > Bacteria > Actinomycetota > Microbacterium)
The steps and any description are KEGG's general ones. This genome's genes are matched to them by orthology.
Only part of this genome's gene assignments is listed here.
Class: Metabolism > Metabolism of other amino acids

## Reactions
* Dhurrin => (S)-4-Hydroxymandelonitrile. Dhurrin + H2O <=> (S)-4-Hydroxymandelonitrile + beta-D-Glucose (R10035, EC 3.2.1.21). Catalysed by beta-glucosidase: QNO14_13175; beta-glucosidase: QNO14_00440, QNO14_06670.
* Glycine <=> L-Serine. 5,10-Methylenetetrahydrofolate + Glycine + H2O <=> Tetrahydrofolate + L-Serine (R00945, EC 2.1.2.1). Catalysed by glycine hydroxymethyltransferase: glyA (QNO14_02845).
* Prunasin => Mandelonitrile. Prunasin + H2O <=> Mandelonitrile + D-Glucose (R02558, EC 3.2.1.21). Catalysed by beta-glucosidase: QNO14_13175; beta-glucosidase: QNO14_00440, QNO14_06670.
* Amygdalin => Prunasin. Prunasin + D-Glucose <=> Amygdalin + H2O (R02985, EC 3.2.1.21). Catalysed by beta-glucosidase: QNO14_13175; beta-glucosidase: QNO14_00440, QNO14_06670.
* Lotaustralin => (2R)-2-Hydroxy-2-methylbutanenitrile. Lotaustralin + H2O <=> (2R)-2-Hydroxy-2-methylbutanenitrile + beta-D-Glucose (R10039, EC 3.2.1.21). Catalysed by beta-glucosidase: QNO14_13175; beta-glucosidase: QNO14_00440, QNO14_06670.
* Linamarin => Acetone cyanohydrin. Linamarin + H2O <=> Acetone cyanohydrin + beta-D-Glucose (R10040, EC 3.2.1.21). Catalysed by beta-glucosidase: QNO14_13175; beta-glucosidase: QNO14_00440, QNO14_06670.
